Pathway: Glycosphingolipid biosynthesis - globo and isoglobo series - Ornithorhynchus anatinus (platypus)
KEGG pathway oaa00603
Organism: Ornithorhynchus anatinus (platypus) (Eukaryotes > Animals > Mammals > Monotremata)
The steps and any description are KEGG's general ones. This genome's genes are matched to them by orthology.
Class: Metabolism > Glycan biosynthesis and metabolism

## Glycosphingolipid biosynthesis, globo-series, LacCer => Gb4Cer (module M00068, complete in this genome)
Step 1: Lactosylceramide => Globotriaosylceramide. UDP-D-galactose + Lactosylceramide <=> UDP + Globotriaosylceramide (R05960, EC 2.4.1.228). Catalysed by lactosylceramide 4-alpha-galactosyltransferase: A4GALT (100090950).
Step 2: Globotriaosylceramide => Globoside. UDP-N-acetyl-D-galactosamine + Globotriaosylceramide <=> UDP + Globoside (R05962, EC 2.4.1.79). Catalysed by galactosylgalactosylglucosylceramide beta-D-acetylgalactosaminyltransferase: B3GALNT1 (100077633).

## Further reactions
  iGb3-Cer => iGb4-Cer. UDP-N-acetyl-D-galactosamine + iGb3-Cer <=> UDP + iGb4-Cer (R11321, EC 2.4.1.79). Catalysed by galactosylgalactosylglucosylceramide beta-D-acetylgalactosaminyltransferase: B3GALNT1.
  iGb4-Cer => (Gal)2 (GalNAc)2 (Glc)1 (Cer)1. UDP-N-acetyl-D-galactosamine + iGb4-Cer <=> UDP + G02977 (R11322, EC 2.4.1.88). Catalysed by globoside alpha-N-acetylgalactosaminyltransferase: GBGT1 (100090987).
  Globotriaosylceramide => Lactosylceramide. H2O + Globotriaosylceramide <=> D-Galactose + Lactosylceramide (R05961, EC 3.2.1.22). Catalysed by alpha-galactosidase: GLA (100082995).
  Globoside => Globotriaosylceramide. H2O + Globoside <=> N-Acetyl-D-galactosamine + Globotriaosylceramide (R05963, EC 3.2.1.52). Catalysed by hexosaminidase: HEXB (100082841), HEXA (100680900).
  Globoside => Galactosylgloboside. UDP-D-galactose + Globoside <=> UDP + Galactosylgloboside (R05964, EC 2.4.1.-). Catalysed by beta-1,3-galactosyltransferase 5: B3GALT5 (100079977).
  (Gal)4 (GalNAc)1 (Glc)1 (GlcNAc)1 (Cer)1 => (Gal)4 (GalNAc)1 (Glc)1 (GlcNAc)1 (LFuc)1 (Cer)1. GDP-L-fucose + G00103 <=> GDP + G00104 (R05904, EC 2.4.1.152). Catalysed by 4-galactosyl-N-acetylglucosaminide 3-alpha-L-fucosyltransferase: FUT9 (100075626).
  Galactosylgloboside => Monosialylgalactosylgloboside. CMP-N-acetylneuraminate + Galactosylgloboside <=> CMP + Monosialylgalactosylgloboside (R05967, EC 2.4.3.2). Catalysed by beta-galactoside alpha-2,3-sialyltransferase (sialyltransferase 4A): ST3GAL1 (100081042); beta-galactoside alpha-2,3-sialyltransferase (sialyltransferase 4B): ST3GAL2 (100074430).
  Monosialylgalactosylgloboside => V3(NeuAc)2-Gb5Cer. Monosialylgalactosylgloboside + CMP-N-acetylneuraminate <=> V3(NeuAc)2-Gb5Cer + CMP (R13175, EC 2.4.3.8). Catalysed by alpha-N-acetylneuraminate alpha-2,8-sialyltransferase (sialyltransferase 8A): ST8SIA1 (100080234).
  Galactosylgloboside => Globo-H. GDP-L-fucose + Galactosylgloboside <=> GDP + Globo-H (R05968, EC 2.4.1.69). Catalysed by galactoside 2-L-fucosyltransferase 1/2: 100080706, 100085980, 100681084.
  Globo-H => Globo-A. Globo-H + UDP-N-acetyl-D-galactosamine <=> Globo-A + UDP (R13171, EC 2.4.1.40). Catalysed by histo-blood group ABO system transferase: 100075215, 100092870.
  Globo-H => Globo-B. Globo-H + UDP-D-galactose <=> Globo-B + UDP (R13172, EC 2.4.1.37). Catalysed by histo-blood group ABO system transferase: 100075215, 100092870.
  Globoside => Forssman antigen. UDP-N-acetyl-D-galactosamine + Globoside <=> UDP + Forssman antigen (R05965, EC 2.4.1.88). Catalysed by globoside alpha-N-acetylgalactosaminyltransferase: GBGT1.
  Forssman antigen => Globoside. H2O + Forssman antigen <=> N-Acetyl-D-galactosamine + Globoside (R05966, EC 3.2.1.49). Catalysed by alpha-N-acetylgalactosaminidase: NAGA (100086854).
  Globoside => IV4-alpha-Gal-Gb4Cer. UDP-D-galactose + Globoside <=> UDP + IV4-alpha-Gal-Gb4Cer (R11376, EC 2.4.1.228). Catalysed by lactosylceramide 4-alpha-galactosyltransferase: A4GALT.
  IV4-alpha-Gal-Gb4Cer => NORint. UDP-N-acetyl-D-galactosamine + IV4-alpha-Gal-Gb4Cer <=> UDP + NORint (R11379, EC 2.4.1.79). Catalysed by galactosylgalactosylglucosylceramide beta-D-acetylgalactosaminyltransferase: B3GALNT1.
  NORint => NOR2 antigen. UDP-D-galactose + NORint <=> UDP + NOR2 antigen (R11377, EC 2.4.1.228). Catalysed by lactosylceramide 4-alpha-galactosyltransferase: A4GALT.

## Compounds on the reference map, across all species
Lactosylceramide; Globotriaosylceramide; Globoside; Forssman antigen; IV3GalNAcb-Gb4Cer; Galactosylgloboside; Monosialylgalactosylgloboside; Globo-H; V3(NeuAc)2-Gb5Cer; (Gal)3 (GalNAc)1 (Glc)1 (Neu5Ac)2 (Cer)1; (Gal)3 (GalNAc)1 (Glc)1 (GlcNAc)1 (Cer)1; (Gal)4 (GalNAc)1 (Glc)1 (GlcNAc)1 (Cer)1; (Gal)4 (GalNAc)1 (Glc)1 (GlcNAc)1 (LFuc)1 (Cer)1; GalGb3Cer; (Gal)4 (Glc)1 (Cer)1; (Gal)5 (Glc)1 (Cer)1; Disialosylglobopentaosylceramide; iGb4-Cer; iGb3-Cer; Globo-A; (Gal)2 (GalNAc)2 (Glc)1 (Cer)1; IV4-alpha-Gal-Gb4Cer; NORint; NOR2 antigen; Globo-B

## Modules complete in this genome
  Glycosphingolipid biosynthesis, globo-series, LacCer => Gb4Cer (M00068)

## Related pathways
  Sphingolipid metabolism
